One subsystem of EMBL GEMs Nitrosospira briensis C 128, a genome-scale metabolic model of Nitrosospira briensis C 128: 27 reactions and 21 genes.
The model file names no subsystems; reactions are grouped by the subsystem or pathway that their identifiers have in BiGG, VMH, KEGG or MetaCyc, so a group may be only a fragment of its pathway.

- H2O + Two disacharide linked murein units, pentapeptide crosslinked tetrapeptide (A2pm->D-ala) (middle of chain) => Two linked disacharide pentapeptide and tetrapeptide murein units (uncrosslinked, middle of chain) in the periplasm. Murein D,D-endopeptidase (murein5px4p) (periplasm), encoded by WP_025041924.1 or WP_082204701.1.
- H2O + Three disacharide linked murein units (tetrapeptide crosslinked tetrapeptide (A2pm->D-ala) & tetrapeptide corsslinked tetrapeptide (A2pm->D-ala)) (middle of chain) => Three disacharide linked murein units (tetrapeptide crosslinked tetrapeptide (A2pm->D-ala), one uncrosslinked tetrapaptide) (middle of chain) in the periplasm. Murein D,D-endopeptidase (murein4px4px4p) (periplasm), encoded by WP_025041924.1 or WP_082204701.1.
- Three disacharide linked murein units (tetrapeptide crosslinked tetrapeptide (A2pm->D-ala), one uncrosslinked tetrapaptide) (middle of chain) => N-Acetyl-D-glucosamine(anhydrous)N-Acetylmuramyl-tetrapeptide + Two disacharide linked murein units, tetrapeptide corsslinked tetrapeptide (A2pm->D-ala) (middle of chain) in the periplasm. Murein lytic transglycosylase (murein4px4p4p) (periplasm), encoded by WP_025040254.1 or WP_025040341.1 or WP_025040777.1 or WP_025040780.1 or WP_025041948.1.
- N-Acetyl-D-glucosamine(anhydrous)N-Acetylmuramyl-tetrapeptide + H2O => L-alanine-D-glutamate-meso-2,6-diaminoheptanedioate-D-alanine + N-Acetyl-D-glucosamine(anhydrous)N-Acetylmuramic acid in the periplasm. N-Acetyl-D-glucosamine(anhydrous)N-Acetylmuramyl-tetrapeptide amidase (periplasm), encoded by WP_051536661.1.
- ATP [cytosol] + H2O [cytosol] + L-alanine-D-glutamate-meso-2,6-diaminoheptanedioate-D-alanine [periplasm] => L-alanine-D-glutamate-meso-2,6-diaminoheptanedioate-D-alanine [cytosol] + ADP [cytosol] + H+ [cytosol] + Phosphate [cytosol]. Tetrapeptide (LalaDgluMdapDala) transport via ABC system (periplasm), no gene assigned.
- L-alanine-D-glutamate-meso-2,6-diaminoheptanedioate-D-alanine + ATP + UDP-N-acetylmuramate => ADP + H+ + Phosphate + UDP-N-acetylmuramoyl-L-alanyl-D-gamma-glutamyl-meso-2,6-diaminopimelate-D-alanine in the cytosol. UDP-N-acetylmuramate:L-alanyl-gamma-D-glutamyl-meso-diaminopimelate-D-alanine ligase, encoded by WP_025040446.1.
- H2O + UDP-N-acetylmuramoyl-L-alanyl-D-gamma-glutamyl-meso-2,6-diaminopimelate-D-alanine => D-Alanine + UDP-N-acetylmuramoyl-L-alanyl-D-gamma-glutamyl-meso-2,6-diaminopimelate in the cytosol. UDP-N-acetylmuramoyl-L-alanyl-D-gamma-glutamyl-meso-2,6-diaminopimelate-D-alanine L,D-carboxypeptidase, no gene assigned.
- N-Acetyl-D-glucosamine(anhydrous)N-Acetylmuramic acid [periplasm] + H+ [periplasm] => N-Acetyl-D-glucosamine(anhydrous)N-Acetylmuramic acid [cytosol] + H+ [cytosol]. GlcNAc-anhMurNAc transport in via proton symport (periplasm), encoded by WP_036575663.1.
- N-Acetyl-D-glucosamine(anhydrous)N-Acetylmuramic acid + H2O => N-Acetyl-D-glucosamine + 1,6-anhydrous-N-Acetylmuramate in the cytosol. N-Acetyl-D-glucosamine(anhydrous)N-Acetylmuramyl beta -1,4-N-acetylglucosaminidase, encoded by WP_025040221.1 or WP_025040258.1.
- N-Acetyl-D-glucosamine + ATP => N-Acetyl-D-glucosamine 6-phosphate + ADP + H+ in the cytosol. N-acetylglucosamine kinase (EC 2.7.1.59), no gene assigned.
- 1,6-anhydrous-N-Acetylmuramate + ATP + H2O => N-acetylmuramate 6-phosphate + ADP + H+ in the cytosol. 1,6-anhydrous-N-Acetylmuramate kinase, encoded by WP_025040418.1.
- N-Acetyl-D-glucosamine(anhydrous)N-Acetylmuramyl-tetrapeptide [periplasm] + H+ [periplasm] => N-Acetyl-D-glucosamine(anhydrous)N-Acetylmuramyl-tetrapeptide [cytosol] + H+ [cytosol]. GlcNAc-anhMurNAc tetrapeptide transport in via proton symport (periplasm), encoded by WP_036575663.1.
- N-Acetyl-D-glucosamine(anhydrous)N-Acetylmuramyl-tetrapeptide + H2O => L-alanine-D-glutamate-meso-2,6-diaminoheptanedioate-D-alanine + N-Acetyl-D-glucosamine(anhydrous)N-Acetylmuramic acid in the cytosol. N-Acetyl-D-glucosamine(anhydrous)N-Acetylmuramyl-tetrapeptide amidase, encoded by WP_025041531.1.
- N-Acetyl-D-glucosamine(anhydrous)N-Acetylmuramyl-tetrapeptide + H2O => N-Acetyl-D-glucosamine + 1,6-anhydrous-N-Acetylmuramyl-tetrapeptide in the cytosol. N-Acetyl-D-glucosamine(anhydrous)N-Acetylmuramyl-tetrapeptide beta -1,4-N-acetylglucosaminidase, encoded by WP_025040221.1 or WP_025040258.1.
- 1,6-anhydrous-N-Acetylmuramyl-tetrapeptide + H2O => L-alanine-D-glutamate-meso-2,6-diaminoheptanedioate-D-alanine + 1,6-anhydrous-N-Acetylmuramate in the cytosol. Anhydrous-N-Acetylmuramyl-tetrapeptide amidase, encoded by WP_025041531.1.
- H2O + Two disacharide linked murein units, tetrapeptide corsslinked tetrapeptide (A2pm->D-ala) (middle of chain) => Two linked disacharide tetrapeptide murein units (uncrosslinked, middle of chain) in the periplasm. Murein D,D-endopeptidase (murein4px4p) (periplasm), encoded by WP_025041924.1 or WP_082204701.1.
- Two linked disacharide tetrapeptide murein units (uncrosslinked, middle of chain) => 2 N-Acetyl-D-glucosamine(anhydrous)N-Acetylmuramyl-tetrapeptide in the periplasm. Murein lytic transglycosylase (murein4p4p) (periplasm), encoded by WP_025040254.1 or WP_025040341.1 or WP_025040777.1 or WP_025040780.1 or WP_025041948.1.
- H2O + Two disacharide linked murein units, tripeptide crosslinked tripeptide (A2pm->A2pm) (middle of chain) => Two linked disacharide tripeptide murein units (uncrosslinked, middle of chain) in the periplasm. Murein L,D-endopeptidase (murein3px3p) (periplasm), encoded by WP_025040573.1 or WP_025040809.1 or WP_025040873.1 or WP_025041847.1 or WP_025041998.1 or WP_051536756.1 or WP_082204693.1.
- Two linked disacharide tripeptide murein units (uncrosslinked, middle of chain) => 2 N-Acetyl-D-glucosamine(anhydrous)N-Acetylmuramyl-tripeptide in the periplasm. Murein lytic transglycosylase (murein3p3p) (periplasm), encoded by WP_025040254.1 or WP_025040341.1 or WP_025040777.1 or WP_025040780.1 or WP_025041948.1.
- N-Acetyl-D-glucosamine(anhydrous)N-Acetylmuramyl-tripeptide + H2O => L-alanine-D-glutamate-meso-2,6-diaminoheptanedioate + N-Acetyl-D-glucosamine(anhydrous)N-Acetylmuramic acid in the periplasm. N-Acetyl-D-glucosamine(anhydrous)N-Acetylmuramyl-tripeptide amidase (periplasm), encoded by WP_051536661.1.
- N-Acetyl-D-glucosamine(anhydrous)N-Acetylmuramyl-tripeptide [periplasm] + H+ [periplasm] => N-Acetyl-D-glucosamine(anhydrous)N-Acetylmuramyl-tripeptide [cytosol] + H+ [cytosol]. GlcNAc-anhMurNAc tripeptide transport in via proton symport (periplasm), encoded by WP_036575663.1.
- N-Acetyl-D-glucosamine(anhydrous)N-Acetylmuramyl-tripeptide + H2O => L-alanine-D-glutamate-meso-2,6-diaminoheptanedioate + N-Acetyl-D-glucosamine(anhydrous)N-Acetylmuramic acid in the cytosol. N-Acetyl-D-glucosamine(anhydrous)N-Acetylmuramyl-tripeptide amidase, encoded by WP_025041531.1.
- L-alanine-D-glutamate-meso-2,6-diaminoheptanedioate + ATP + UDP-N-acetylmuramate => ADP + H+ + Phosphate + UDP-N-acetylmuramoyl-L-alanyl-D-gamma-glutamyl-meso-2,6-diaminopimelate in the cytosol. UDP-N-acetylmuramate:L-alanyl-gamma-D-glutamyl-meso-diaminopimelate ligase, encoded by WP_025040446.1.
- N-Acetyl-D-glucosamine(anhydrous)N-Acetylmuramyl-tripeptide + H2O => N-Acetyl-D-glucosamine + 1,6-anhydrous-N-Acetylmuramyl-tripeptide in the cytosol. N-Acetyl-D-glucosamine(anhydrous)N-Acetylmuramyl-tripeptide beta -1,4-N-acetylglucosaminidase, encoded by WP_025040221.1 or WP_025040258.1.
- 1,6-anhydrous-N-Acetylmuramyl-tripeptide + H2O => L-alanine-D-glutamate-meso-2,6-diaminoheptanedioate + 1,6-anhydrous-N-Acetylmuramate in the cytosol. Anhydrous-N-Acetylmuramyl-tripeptide amidase, encoded by WP_025041531.1.
- H2O + Two disacharide linked murein units, pentapeptide corsslinked tripeptide (A2pm->A2pm) (middle of chain) => Two linked disacharide pentapeptide and tripeptide murein units (uncrosslinked, middle of chain) in the periplasm. Murein L,D-endopeptidase (murein5px3p) (periplasm), encoded by WP_025040573.1 or WP_025040809.1 or WP_025040873.1 or WP_025041847.1 or WP_025041998.1 or WP_051536756.1 or WP_082204693.1.
- Two linked disacharide tetrapeptide and tripeptide murein units (uncrosslinked, middle of chain) => N-Acetyl-D-glucosamine(anhydrous)N-Acetylmuramyl-tripeptide + N-Acetyl-D-glucosamine(anhydrous)N-Acetylmuramyl-tetrapeptide in the periplasm. Murein lytic transglycosylase (murein4p3p) (periplasm), encoded by WP_025040254.1 or WP_025040341.1 or WP_025040777.1 or WP_025040780.1 or WP_025041948.1.

Genes: WP_025041531.1, WP_051536661.1, WP_025040221.1, WP_025040258.1, WP_036575663.1, WP_025040418.1, WP_025041924.1, WP_082204701.1, WP_025040573.1, WP_025040809.1, WP_025040873.1, WP_025041847.1, WP_025041998.1, WP_051536756.1, WP_082204693.1, WP_025040254.1, WP_025040341.1, WP_025040777.1, WP_025040780.1, WP_025041948.1, WP_025040446.1

Subsystem: Murein Recycling